Dioxin degradation - Rhodococcus coprophilus
KEGG pathway rcr00621
Organism: Rhodococcus coprophilus (Prokaryotes > Bacteria > Actinomycetota > Rhodococcus)
The steps and any description are KEGG's general ones. This genome's genes are matched to them by orthology.
Class: Metabolism > Xenobiotics biodegradation and metabolism

Dioxins and dioxin-like compounds, including PCDDs, PCDFs and PCBs, are persistent organic pollutants (POPs) that are resistant to environmental degradation. However, POPs can be degraded by certain microorganisms with acquisition of a novel set of enzymes, such as biphenyl degradation by Paraburkholderia xenovorans LB400 involving four novel enzymes encoded in operon-like structures. DDT, another POP, and carbazol are also known to be degraded in similar pathways.

## Reactions
* 2-Hydroxy-2,4-pentadienoate => 4-Hydroxy-2-oxopentanoate. 2-Hydroxy-2,4-pentadienoate + H2O <=> 4-Hydroxy-2-oxopentanoate (R02601, EC 4.2.1.80). Catalysed by 2-keto-4-pentenoate hydratase: cmtF (NCTC10994_02786).
* 4-Hydroxy-2-oxopentanoate => Pyruvate + Acetaldehyde. Acetaldehyde + Pyruvate <=> 4-Hydroxy-2-oxopentanoate (R00750, EC 4.1.3.39). Catalysed by 4-hydroxy 2-oxovalerate aldolase: dmpG (NCTC10994_02788).
* Acetaldehyde => Acetyl-CoA. Acetaldehyde + CoA + NAD+ <=> Acetyl-CoA + NADH + H+ (R00228, EC 1.2.1.10). Catalysed by acetaldehyde dehydrogenase: dmpF (NCTC10994_02787).
* 2-Hydroxymuconate <=> gamma-Oxalocrotonate (R03966, EC 5.3.2.6). Catalysed by 4-oxalocrotonate tautomerase: dmpI (NCTC10994_00173).
